Biotin biosynthesis in Gemmobacter aquarius HYN0069

Genome GCF_003060865.1 (Alphaproteobacteria); 5 of 8 orthologous groups present.

- UbiE, Ubiquinone/menaquinone biosynthesis C-methylase UbiE/MenG (COG2226): HYN69_RS12530 (WP_108436037.1, 207 aa), HYN69_RS17895 (WP_108436943.1, 251 aa)
- CypX, Cytochrome P450 (COG2124; EC 1.14.14.46): HYN69_RS01805 (WP_108434238.1, 454 aa), HYN69_RS09550 (WP_108435541.1, 393 aa), HYN69_RS11585 (WP_108437176.1, 427 aa), HYN69_RS18270 (WP_108437361.1, 414 aa)
  a C2-C8-saturated long-chain fatty acyl-[ACP] + 2 reduced [flavodoxin] + 3 O2 = 6-carboxyhexanoyl-[ACP] + a fatty aldehyde + 2 oxidized [flavodoxin] + 3 H2O + 3 H(+)
- BioF, 7-keto-8-aminopelargonate synthetase (COG0156; EC 2.3.1.47): HYN69_RS05355 (WP_108434842.1, 403 aa), HYN69_RS07690 (WP_108435229.1, 407 aa)
  6-carboxyhexanoyl-[ACP] + L-alanine + H(+) = (8S)-8-amino-7-oxononanoate + holo-[ACP] + CO2
- BioA, Adenosylmethionine-8-amino-7-oxononanoate aminotransferase (COG0161; EC 2.6.1.62): HYN69_RS06570 (WP_108435035.1, 466 aa), HYN69_RS10755 (WP_108435731.1, 460 aa)
  (8S)-8-amino-7-oxononanoate + S-adenosyl-L-methionine = S-adenosyl-4-methylsulfanyl-2-oxobutanoate + (7R,8S)-7,8-diammoniononanoate
- BirA2, Biotin-protein ligase (COG0340; EC 6.3.4.15): HYN69_RS05885 (WP_108434934.1, 252 aa)
  biotin + L-lysyl-[protein] + ATP = N(6)-biotinyl-L-lysyl-[protein] + AMP + diphosphate + H(+)
Not found in this genome: BioW (COG1424), BioD (COG0132), BioB (COG0502)
